Adenosylcobalamin biosynthesis in Cloacibacterium normanense

Class: Cofactor biosynthesis. Proteins placed by automatic annotation (unreviewed entries).

Sub-pathway: adenosylcobalamin from cob(II)yrinate a,c-diamide
Step 2 of 7: corrinoid adenosyltransferase (EC 2.5.1.17). Genes: BHF72_0193 (A0A1E5UCL2)
  2 cob(II)yrinate a,c diamide + reduced [electron-transfer flavoprotein] + 2 ATP = 2 adenosylcob(III)yrinate a,c-diamide + 2 triphosphate + oxidized [electron-transfer flavoprotein] + 3 H(+) [RHEA:11528]
  2 cob(II)alamin + reduced [electron-transfer flavoprotein] + 2 ATP = 2 adenosylcob(III)alamin + 2 triphosphate + oxidized [electron-transfer flavoprotein] + 3 H(+) [RHEA:28671]
